Lipid metabolism > fatty acid biosynthesis > mitochondrial fatty acid synthase (mtFAS) system > enoyl-ACP reductase (mtER)
Anthoceros agrestis, MapMan bin assignment (PLAZA 5.0)

Identifier: 5.1.5.7
Parent bin: Lipid metabolism > fatty acid biosynthesis > mitochondrial fatty acid synthase (mtFAS) system

Genes assigned to this bin (1):
- AagrBONN_evm.TU.Sc2ySwM_344.1470
